Organism: Natrialba magadii ATCC 43099, genome GCF_000025625.1 (Euryarchaeota); 5 of 6 orthologous groups of one pathway present.

- GdhA, Glutamate dehydrogenase (COG0334; EC 1.4.1.2;EC 1.4.1.4): NMAG_RS11130 (WP_004215554.1, 425 aa), NMAG_RS11145 (WP_004215551.1, 418 aa), NMAG_RS14460 (WP_004214766.1, 352 aa), NMAG_RS17720 (WP_004266953.1, 426 aa), NMAG_RS18135 (WP_004214230.1, 432 aa)
  L-glutamate + NAD(+) + H2O = 2-oxoglutarate + NH4(+) + NADH + H(+); L-glutamate + NADP(+) + H2O = 2-oxoglutarate + NH4(+) + NADPH + H(+)
- GlnA, Glutamine synthetase (COG0174; EC 6.3.1.2): NMAG_RS06995 (WP_004217266.1, 451 aa), NMAG_RS16355 (WP_004267882.1, 451 aa), NMAG_RS18560 (WP_004214362.1, 453 aa), NMAG_RS18595 (WP_004214369.1, 461 aa), NMAG_RS19805 (WP_004216176.1, 433 aa)
  L-glutamate + NH4(+) + ATP = L-glutamine + ADP + phosphate + H(+)
- GltB1, Glutamate synthase domain 1 (COG0067; EC 1.4.1.13): NMAG_RS12155 (WP_004215287.1, 1536 aa)
  2 L-glutamate + NADP(+) = L-glutamine + 2-oxoglutarate + NADPH + H(+)
- GltB2, Glutamate synthase domain 2 (COG0069; EC 1.4.1.13): NMAG_RS12155 (WP_004215287.1, 1536 aa)
  2 L-glutamate + NADP(+) = L-glutamine + 2-oxoglutarate + NADPH + H(+)
- GltB3, Glutamate synthase domain 3 (COG0070; EC 1.4.1.13): NMAG_RS12155 (WP_004215287.1, 1536 aa)
  2 L-glutamate + NADP(+) = L-glutamine + 2-oxoglutarate + NADPH + H(+)
Not found in this genome: GltD (COG0493)

Pathway or system: Glutamine biosynthesis.
